Glycine biosynthesis in Neomoorella glycerini

Class: Amino-acid biosynthesis. Proteins placed by automatic annotation (unreviewed entries).

Sub-pathway: glycine from L-serine
Step 1 of 1: glycine hydroxymethyltransferase (EC 2.1.2.1). Genes: glyA (MGLY_11130, A0A6I5ZQI1)
  (6R)-5,10-methylene-5,6,7,8-tetrahydrofolate + glycine + H2O = (6S)-5,6,7,8-tetrahydrofolate + L-serine [RHEA:15481]
